# Cellular respiration > oxidative phosphorylation > ATP synthase complex > peripheral MF1 subcomplex > subunit delta/OSCP

Organism: Sorghum bicolor
Source: MapMan bin assignment (PLAZA 5.0)

Genes assigned to this bin (1):
- LOC8071801 (ATP synthase subunit O, mitochondrial)

Identifier: 2.4.6.2.4
Parent bin: Cellular respiration > oxidative phosphorylation > ATP synthase complex > peripheral MF1 subcomplex
